Cholesterol metabolism - Vicugna pacos (alpaca)
KEGG pathway vpc04979
Organism: Vicugna pacos (alpaca) (Eukaryotes > Animals > Mammals > Artiodactyla)
Genes are placed on KEGG's reference pathway by orthology. The organism may not use every step.
Class: Organismal Systems > Digestive system

## Interactions and regulation (reference wiring, genes placed by orthology)
* Key: -> activation, -| inhibition, => induced expression, =| repressed expression, --- binding, -+- dissociation, ..> indirect effect, -/- lost interaction, ... state change.
* APOC2 -> LPL
* APOH -> LPL
* ANGPTL8 -> ANGPTL3/ANGPTL4
* ANGPTL3/ANGPTL4 -| LPL
* APOB --- SORT1; LDLR
* PCSK9 -| LDLR (binding/association)
* LDLRAP1 --- LDLR
* APOE --- LRP1/LRP2
* LRPAP1 -| LRP1/LRP2
* MYLIP ubiquitinates LDLR
* NPC1 --- OSBPL5
* VDAC1/VDAC2/VDAC3 --- TSPO2/TSPO
* TSPO2/TSPO --- VDAC1/VDAC2/VDAC3
* VDAC1/VDAC2/VDAC3 --- STAR
* SORT1 --- APOB

## Genes
* CYP27A1 (102536104): sterol 26-hydroxylase, mitochondrial [K00488; EC 1.14.15.15]
* CYP7A1 (102526027): cytochrome P450 7A1 [K00489; EC 1.14.14.23]
* SOAT2 (102525768): sterol O-acyltransferase 2 [K00637; EC 2.3.1.26]
* SOAT1 (102544460): sterol O-acyltransferase 1 [K00637; EC 2.3.1.26]
* LCAT (102536337): phosphatidylcholine-sterol acyltransferase [K00650; EC 2.3.1.43]
* LIPA (102528899): LOW QUALITY PROTEIN: lysosomal acid lipase/cholesteryl ester hydrolase [K01052; EC 3.1.1.13]
* LPL (102528503): lipoprotein lipase [K01059; EC 3.1.1.34]
* APOE (102542395): apolipoprotein E [K04524]
* LRP1 (102544646): low-density lipoprotein receptor-related protein 1 (alpha-2-macroglobulin receptor) [K04550]
* ABCA1 (102536620): phospholipid-transporting ATPase ABCA1 isoform X3 [K05641]
* ABCB11 (102543535): LOW QUALITY PROTEIN: bile salt export pump [K05664]
* ABCG5 (102544798): ATP-binding cassette sub-family G member 5 isoform X1 [K05683]
* ABCG8 (102537411): LOW QUALITY PROTEIN: ATP-binding cassette sub-family G member 8 [K05684]
* TSPO2 (102524769): LOW QUALITY PROTEIN: translocator protein 2 [K05770]
* TSPO (102544598): translocator protein [K05770]
* VDAC1 (102538007): voltage-dependent anion-selective channel protein 1 [K05862]
* RAB31 (102538189): vesicle-associated membrane protein-associated protein A [K06096]
* VAPA (102543465): vesicle-associated membrane protein-associated protein A [K06096]
* LRP2 (102543777): low density lipoprotein-related protein 2 [K06233]
* CD36 (102530127): platelet glycoprotein 4 isoform X2 [K06259]
* APOA2 (102530585): apolipoprotein A-II [K08758]
* APOC3 (102536002): apolipoprotein C-III [K08759]
* APOA4 (102525552): apolipoprotein A-IV [K08760]
* PLTP (102529383): phospholipid transfer protein [K08761]
* ANGPTL4 (102545043): LOW QUALITY PROTEIN: angiopoietin-related protein 4 [K08767]
* MYLIP (102524985): E3 ubiquitin-protein ligase MYLIP [K10637; EC 2.3.2.27]
* VAPB (102532884): vesicle-associated membrane protein-associated protein B [K10707]
* NPC1 (102535583): Niemann-Pick C1 protein [K12385]
* SORT1 (102544276): sortilin isoform X3 [K12388]
* LDLR (102533667): low-density lipoprotein receptor isoform X1 [K12473]
* LDLRAP1 (102542574): low density lipoprotein receptor adapter protein 1 [K12474]
* PCSK9 (102533799): proprotein convertase subtilisin/kexin type 9 [K13050; EC 3.4.21.-]
* NPC2 (102529145): Niemann-Pick C2 protein [K13443]
* SCARB1 (102540647): scavenger receptor class B member 1 isoform X1 [K13885]
* NCEH1 (102537275): neutral cholesterol ester hydrolase 1 [K14349; EC 3.1.1.-]
* APOB (102524634): apolipoprotein B-100 [K14462]
* VDAC2 (102540832): voltage-dependent anion-selective channel protein 2 [K15040]
* VDAC3 (102527881): voltage-dependent anion-selective channel protein 3 isoform X1 [K15041]
* STAR (102533547): steroidogenic acute regulatory protein, mitochondrial [K16931]
* APOH (102542175): beta-2-glycoprotein 1 isoform X1 [K17305]
* OSBPL5 (102531642): oxysterol-binding protein-related protein 5 [K20464]
* LIPC (102544160): hepatic triacylglycerol lipase isoform X2 [K22283; EC 3.1.1.3]
* LIPG (102541307): endothelial lipase [K22284; EC 3.1.1.3]
* APOC2 (102543982): apolipoprotein C-II [K22287]
* ANGPTL3 (102537980): angiopoietin-like 3 [K22288]
* ANGPTL8 (107033721): angiopoietin-like 8 [K22289]
* LRPAP1 (102538880): alpha-2-macroglobulin receptor-associated protein [K22290]
